# Tryptophan metabolism - Nocardioides coralli
KEGG pathway ncq00380
Organism: Nocardioides coralli (Prokaryotes > Bacteria > Actinomycetota > Nocardioides)
Derived from the reference map by orthology, which does not show that the pathway is active here.
Class: Metabolism > Amino acid metabolism

Reactions:
L-Tryptophan => L-Formylkynurenine. L-Tryptophan + Oxygen <=> L-Formylkynurenine (R00678, EC 1.13.11.11). Catalysed by tryptophan 2,3-dioxygenase: K6T13_08325.
3-Hydroxy-L-kynurenine => 3-Hydroxyanthranilate. 3-Hydroxy-L-kynurenine + H2O <=> 3-Hydroxyanthranilate + L-Alanine (R02668, EC 3.7.1.3). Catalysed by kynureninase: K6T13_12135.
3-Hydroxyanthranilate => Cinnavalininate. 2 3-Hydroxyanthranilate + 4 Oxygen <=> Cinnavalininate + 2 Superoxide + 2 Hydrogen peroxide + 2 H+ (R02670, EC 1.11.1.21). Catalysed by catalase-peroxidase: katG (K6T13_05510).
Indole-3-acetaldehyde => Indole-3-acetate. Indole-3-acetaldehyde + NAD+ + H2O <=> Indole-3-acetate + NADH + H+ (R02678, EC 1.2.1.3). Catalysed by aldehyde dehydrogenase (NAD+): K6T13_04415.
(Indol-3-yl)acetamide => Indole-3-acetate. (Indol-3-yl)acetamide + H2O <=> Indole-3-acetate + Ammonia (R03096, EC 3.5.1.4). Catalysed by amidase: K6T13_02140, K6T13_05180, K6T13_13355.
L-Formylkynurenine => Formylanthranilate. L-Formylkynurenine + H2O <=> Formylanthranilate + L-Alanine (R03936, EC 3.7.1.3). Catalysed by kynureninase: K6T13_12135.
L-Kynurenine => Anthranilate. L-Kynurenine + H2O <=> Anthranilate + L-Alanine (R00987, EC 3.7.1.3). Catalysed by kynureninase: K6T13_12135.
3-Hydroxykynurenamine => 4,8-Dihydroxyquinoline. 3-Hydroxykynurenamine + Oxygen <=> 4,8-Dihydroxyquinoline + Ammonia + Hydrogen peroxide (R04907, EC 1.4.3.4). Catalysed by monoamine oxidase: K6T13_14820.
2-Oxoadipate => Glutaryl-CoA. 2-Oxoadipate + CoA + NAD+ <=> Glutaryl-CoA + CO2 + NADH + H+ (R01933, EC 1.2.1.-). Catalysed by dihydrolipoyl dehydrogenase: lpdA (K6T13_04465), lpdA (K6T13_06930).
Glutaryl-CoA => Crotonoyl-CoA. Glutaryl-CoA + Electron-transferring flavoprotein <=> Crotonoyl-CoA + Reduced electron-transferring flavoprotein + CO2 (R02488, EC 1.3.8.6). Catalysed by glutaryl-CoA dehydrogenase: K6T13_01065.
Crotonoyl-CoA => (S)-3-Hydroxybutanoyl-CoA. (S)-3-Hydroxybutanoyl-CoA <=> Crotonoyl-CoA + H2O (R03026, EC 4.2.1.17). Catalysed by enoyl-CoA hydratase: K6T13_05310, K6T13_06050; 3-hydroxyacyl-CoA dehydrogenase / enoyl-CoA hydratase / 3-hydroxybutyryl-CoA epimerase: K6T13_16635.
(S)-3-Hydroxybutanoyl-CoA => Acetoacetyl-CoA. (S)-3-Hydroxybutanoyl-CoA + NAD+ <=> Acetoacetyl-CoA + NADH + H+ (R01975, EC 1.1.1.35). Catalysed by 3-hydroxyacyl-CoA dehydrogenase / enoyl-CoA hydratase / 3-hydroxybutyryl-CoA epimerase: K6T13_16635.
Acetoacetyl-CoA => Acetyl-CoA. 2 Acetyl-CoA <=> CoA + Acetoacetyl-CoA (R00238, EC 2.3.1.9). Catalysed by acetyl-CoA C-acetyltransferase: K6T13_02635, K6T13_05965, K6T13_08300, K6T13_12585, K6T13_16640.
5-Hydroxykynurenamine => 4,6-Dihydroxyquinoline. 5-Hydroxykynurenamine + H2O + Oxygen <=> 4,6-Dihydroxyquinoline + Ammonia + Hydrogen peroxide + H2O (R04908, EC 1.4.3.4). Catalysed by monoamine oxidase: K6T13_14820.
Serotonin => 5-Hydroxyindoleacetaldehyde. Serotonin + H2O + Oxygen <=> 5-Hydroxyindoleacetaldehyde + Ammonia + Hydrogen peroxide (R02908, EC 1.4.3.4). Catalysed by monoamine oxidase: K6T13_14820.
5-Hydroxyindoleacetaldehyde => 5-Hydroxyindoleacetate. 5-Hydroxyindoleacetaldehyde + NAD+ + H2O <=> 5-Hydroxyindoleacetate + H+ + NADH (R04903, EC 1.2.1.3). Catalysed by aldehyde dehydrogenase (NAD+): K6T13_04415.
Tryptamine => Indole-3-acetaldehyde. Tryptamine + H2O + Oxygen <=> Indole-3-acetaldehyde + Ammonia + Hydrogen peroxide (R02173, EC 1.4.3.4). Catalysed by monoamine oxidase: K6T13_14820.
